Lysosome - Esox lucius (northern pike)
KEGG pathway els04142
Organism: Esox lucius (northern pike) (Eukaryotes > Animals > Fishes > other Teleostei)
The steps and any description are KEGG's general ones. This genome's genes are matched to them by orthology.
Class: Cellular Processes > Transport and catabolism

Lysosomes are membrane-delimited organelles in animal cells serving as the cell's main digestive compartment to which all sorts of macromolecules are delivered for degradation. They contain more than 40 hydrolases in an acidic environment (pH of about 5). After synthesis in the ER, lysosomal enzymes are decorated with mannose-6-phosphate residues, which are recognized by mannose-6-phosphate receptors in the trans-Golgi network. They are packaged into clathrin-coated vesicles and are transported to late endosomes. Substances for digestion are acquired by the lysosomes via a series of processes including endocytosis, phagocytosis, and autophagy.

Genes:
- pikfyve (105016282): 1-phosphatidylinositol 3-phosphate 5-kinase isoform X1 [K00921; EC 2.7.1.150]
- lipf (105006297): lysosomal acid lipase/cholesteryl ester hydrolase [K01052; EC 3.1.1.13]
- ppt2b (105028023): lysosomal thioesterase PPT2-A [K01074; EC 3.1.2.22]
- nagpa (105019241): N-acetylglucosamine-1-phosphodiester alpha-N-acetylglucosaminidase [K01125; EC 3.1.4.45]
- galns (105017049): N-acetylgalactosamine-6-sulfatase [K01132; EC 3.1.6.4]
- arsa (105022189): arylsulfatase A [K01134; EC 3.1.6.8]
- arsb (105015172): arylsulfatase B [K01135; EC 3.1.6.12]
- ids (105027395): iduronate 2-sulfatase [K01136; EC 3.1.6.13]
- gnsb (105007344): N-acetylglucosamine-6-sulfatase [K01137; EC 3.1.6.14]
- gnsa (105007789): N-acetylglucosamine-6-sulfatase [K01137; EC 3.1.6.14]
- dnase2 (105021861): deoxyribonuclease II [K01158; EC 3.1.22.1]
- neu1 (105028037): sialidase-1 [K01186; EC 3.2.1.18]
- gla (105025804): alpha-galactosidase A [K01189; EC 3.2.1.22]
- manba (105015882): beta-mannosidase [K01192; EC 3.2.1.25]
- gusb (105008283): beta-glucuronidase [K01195; EC 3.2.1.31]
- 105006088: hyaluronidase-5-like [K01197; EC 3.2.1.35]
- hyal4 (105009887): hyaluronidase-4 isoform X1 [K01197; EC 3.2.1.35]
- 105009888: hyaluronidase-5-like [K01197; EC 3.2.1.35]
- hyal6 (105018611): hyaluronidase isoform X1 [K01197; EC 3.2.1.35]
- 105020148: hyaluronidase PH-20-like [K01197; EC 3.2.1.35]
- si:dkey-72l14.3 (105025254): hyaluronidase-1 [K01197; EC 3.2.1.35]
- hyal3 (105025267): hyaluronidase-3 [K01197; EC 3.2.1.35]
- hyal2a (105025417): hyaluronidase-2 isoform X2 [K01197; EC 3.2.1.35]
- hyal1 (105025418): hyaluronidase-1 [K01197; EC 3.2.1.35]
- hyal2b (105028115): hyaluronidase-2-like [K01197; EC 3.2.1.35]
- 109614542: hyaluronidase PH-20-like [K01197; EC 3.2.1.35]
- gba1 (105018982): glucosylceramidase [K01201; EC 3.2.1.45]
- 105024731: galactocerebrosidase [K01202; EC 3.2.1.46]
- naga (105017628): alpha-N-acetylgalactosaminidase [K01204; EC 3.2.1.49]
- 114835212: LOW QUALITY PROTEIN: alpha-N-acetylglucosaminidase-like [K01205; EC 3.2.1.50]
- idua (105029445): L-iduronidase [K01217; EC 3.2.1.76]
- ctsc (105024067): dipeptidyl peptidase 1 [K01275; EC 3.4.14.1]
- tpp1 (105015977): tripeptidyl-peptidase 1 [K01279; EC 3.4.14.9]
- ctsba (105015425): cathepsin B [K01363; EC 3.4.22.1]
- cts12 (105011651): cathepsin L1 [K01365; EC 3.4.22.15]
- 105016021: cathepsin L1 [K01365; EC 3.4.22.15]
- 105027922: cathepsin L1 [K01365; EC 3.4.22.15]
- ctsl (105030216): cathepsin L1 [K01365; EC 3.4.22.15]
- 109614643: cathepsin L1-like [K01365; EC 3.4.22.15]
- ctsh (105025674): pro-cathepsin H [K01366; EC 3.4.22.16]
- 105031242: cathepsin S [K01368; EC 3.4.22.27]
- 105031251: cathepsin S-like [K01368; EC 3.4.22.27]
- 114829684: cathepsin S-like [K01368; EC 3.4.22.27]
- lgmn (105015924): legumain [K01369; EC 3.4.22.34]
- ctsk (105009269): cathepsin K [K01371; EC 3.4.22.38]
- ctsf (105026738): cathepsin F [K01373; EC 3.4.22.41]
- ctso (105027627): cathepsin O [K01374; EC 3.4.22.42]
- ctsd (105009674): cathepsin D [K01379; EC 3.4.23.5]
- 105028876: cathepsin D [K01379; EC 3.4.23.5]
- napsa (105029662): cathepsin D [K01379; EC 3.4.23.5]
- nots (105023104): cathepsin E-A-like [K01382; EC 3.4.23.34]
- zgc:153169 (105005758): N4-(beta-N-acetylglucosaminyl)-L-asparaginase [K01444; EC 3.5.1.26]
- aga (105027612): N4-(beta-N-acetylglucosaminyl)-L-asparaginase [K01444; EC 3.5.1.26]
- sgsh (105012037): N-sulfoglucosamine sulfohydrolase [K01565; EC 3.10.1.1]
- atp6v1h (105007143): V-type proton ATPase subunit H isoform X3 [K02144]
- atp6v1ab (105021970): V-type proton ATPase catalytic subunit A [K02145; EC 7.1.2.2]
- 105027670: V-type proton ATPase catalytic subunit A [K02145; EC 7.1.2.2]
- atp6v0d1 (105025473): V-type proton ATPase subunit d 1 [K02146]
- 105030381: V-type proton ATPase subunit d 1 [K02146]
- atp6v1b2b (105015184): V-type proton ATPase subunit B, brain isoform [K02147]
- atp6v1b2a (105023224): V-type proton ATPase subunit B, brain isoform [K02147]
- atp6v1c1a (105019208): V-type proton ATPase subunit C 1 isoform X1 [K02148]
- atp6v1c2 (105023318): V-type proton ATPase subunit C 1-B-like [K02148]
- 105027720: V-type proton ATPase subunit C 1-A [K02148]
- atp6v1d (105017698): V-type proton ATPase subunit D [K02149]
- atp6v1e1a (105018114): V-type proton ATPase subunit E 1 [K02150]
- atp6v1e1b (105030149): V-type proton ATPase subunit E 1 [K02150]
- atp6v1f (105020168): V-type proton ATPase subunit F [K02151]
- atp6v1g1 (105015130): V-type proton ATPase subunit G 1 [K02152]
- 105011260: V-type proton ATPase subunit e 1 [K02153]
- atp6v0e2 (105012084): V-type proton ATPase subunit e 2 [K02153]
- atp6v0e1 (105024417): V-type proton ATPase subunit e 1 [K02153]
- atp6v0a1a (105013352): V-type proton ATPase 116 kDa subunit a isoform X1 [K02154]
- atp6v0a2a (105014861): V-type proton ATPase 116 kDa subunit a isoform X1 [K02154]
- tcirg1a (105022890): V-type proton ATPase 116 kDa subunit a-like isoform X1 [K02154]
- atp6v0a2b (105027010): V-type proton ATPase 116 kDa subunit a [K02154]
- si:ch73-173p19.2 (105027317): V-type proton ATPase 116 kDa subunit a [K02154]
- atp6v0a1b (105028465): V-type proton ATPase 116 kDa subunit a isoform X1 [K02154]
- 105029957: V-type proton ATPase 116 kDa subunit a [K02154]
- atp6v0ca (105012829): V-type proton ATPase 16 kDa proteolipid subunit [K02155]
- atp6v0cb (105030920): V-type proton ATPase 16 kDa proteolipid subunit [K02155]
- atp6v0b (105022693): V-type proton ATPase 21 kDa proteolipid subunit [K03661]
- atp6ap1a (105013507): V-type proton ATPase subunit S1 isoform X2 [K03662]
- atp6ap1b (105013582): V-type proton ATPase subunit S1 [K03662]
- lamtor3 (105023295): ragulator complex protein LAMTOR3 [K04370]
- clta (105022903): clathrin light chain A isoform X1 [K04644]
- cltb (105027890): clathrin light chain B isoform X1 [K04645]
- 105006438: clathrin heavy chain 1 isoform X1 [K04646]
- cltca (105010991): clathrin heavy chain 1 isoform X1 [K04646]
- cltcl1 (105014295): clathrin heavy chain 1 isoform X1 [K04646]
- mcoln1a (105021549): mucolipin-1 [K04992]
- mcoln1b (105028360): mucolipin-1-like [K04992]
- mcoln3a (105020087): mucolipin-3 [K04994]
- mcoln3b (105029004): mucolipin-3 isoform X1 [K04994]
- clcn7 (105013469): H(+)/Cl(-) exchange transporter 7 isoform X1 [K05016]
- tlr3 (105022862): toll-like receptor 3 [K05401]
- tlr7 (105018780): toll-like receptor 7 [K05404]
- abca2 (105023325): ATP-binding cassette sub-family A member 2 isoform X1 [K05642]
- abca5 (105030416): ATP-binding cassette sub-family A member 5 [K05648]
- abcb9 (105029380): ATP-binding cassette sub-family B member 9 isoform X1 [K05656]
- pla2g15 (105018523): group XV phospholipase A2 [K06129; EC 3.1.1.5]
- cd63 (105022313): CD63 antigen [K06497]
- cd68 (105020775): macrosialin [K06501]
- lamp1b (105016567): lysosome-associated membrane glycoprotein 1 [K06528]
- lamp1a (105020054): lysosome-associated membrane glycoprotein 1 isoform X3 [K06528]
- lamp2 (105025566): lysosome-associated membrane glycoprotein 2 isoform X2 [K06528]
- cd164 (105017476): sialomucin core protein 24 isoform X1 [K06546]
- lamp3 (105025900): lysosome-associated membrane glycoprotein 1-like [K06562]
- igf2r (105017707): cation-independent mannose-6-phosphate receptor [K06564]
- mtor (105013925): serine/threonine-protein kinase mTOR isoform X1 [K07203; EC 2.7.11.1]
- rptor (105021612): regulatory-associated protein of mTOR isoform X1 [K07204]
- zgc:100918 (105015198): ras-related protein Rab-7a-like isoform X1 [K07897; EC 3.6.5.2]
- 105017191: ras-related protein rab7 [K07897; EC 3.6.5.2]
- rab7a (105017315): ras-related protein rab7 [K07897; EC 3.6.5.2]
- arl8a (105016811): ADP-ribosylation factor-like protein 8A [K07955]
- arl8bb (105017426): ADP-ribosylation factor-like protein 8B [K07955]
- 105027762: ADP-ribosylation factor-like protein 8A [K07955]
- arl8ba (109614550): ADP-ribosylation factor-like protein 8B-A [K07955]
- slc2a6 (105014641): solute carrier family 2, facilitated glucose transporter member 6 isoform X1 [K08144]
- gnptab (105030154): UDP-N-acetylglucosamine-lysosomal-enzyme [K08239; EC 2.7.8.17]
- mlst8 (105031210): target of rapamycin complex subunit LST8 [K08266]
- bloc1s4 (105012743): biogenesis of lysosome-related organelles complex 1 subunit 4 [K08366]
- stx17 (105018907): syntaxin-17 isoform X1 [K08491]
- snap29 (105006708): synaptosomal-associated protein 29 [K08509]
- si:ch73-234b20.5 (105014814): vesicle-associated membrane protein 8 [K08512]
- vamp8 (105029388): vesicle-associated membrane protein 8 [K08512]
- vamp7 (105007731): vesicle-associated membrane protein 7 [K08515]
- ctsz (105016941): cathepsin Z isoform X1 [K08568; EC 3.4.18.1]
- 105030515: cathepsin Z [K08568; EC 3.4.18.1]
- tfe3b (105017371): transcription factor E3 isoform X1 [K09105]
- 105013726: microphthalmia-associated transcription factor [K09455]
- mitfa (105017434): microphthalmia-associated transcription factor [K09455]
- gnptg (105021295): N-acetylglucosamine-1-phosphate transferase, gamma subunit [K10087]
- m6pr (105019050): cation-dependent mannose-6-phosphate receptor [K10089]
- tlr9 (105013993): toll-like receptor 9 isoform X1 [K10161]
- tlr8b (105015276): toll-like receptor 8 [K10170]
- 105018722: toll-like receptor 8 [K10170]
- 114830693: heparan-alpha-glucosaminide N-acetyltransferase-like [K10532; EC 2.3.1.78]
- telo2 (105021267): telomere length regulation protein TEL2 homolog isoform X1 [K11137]
- ap2a1 (105029098): AP-2 complex subunit alpha-2 isoform X1 [K11824]
- ap2b1 (105011096): AP-2 complex subunit beta isoform X1 [K11825]
- ap2m1a (105021137): AP-2 complex subunit mu-A [K11826]
- ap2m1b (105029770): AP-2 complex subunit mu-B isoform X1 [K11826]
- ap2s1 (105012140): AP-2 complex subunit sigma isoform X1 [K11827]
- slc17a5 (105023254): sialin [K12301]
- si:ch1073-513e17.1 (105027910): sialin-like [K12301]
- entpd4 (105014029): ectonucleoside triphosphate diphosphohydrolase 4 isoform X1 [K12305; EC 3.6.1.6]
- mfsd8 (105020794): major facilitator superfamily domain-containing protein 8 isoform X1 [K12307]
- mfsd8l1 (105026921): major facilitator superfamily domain-containing protein 8 isoform X1 [K12307]
- mfsd8l2 (109615604): uncharacterized protein LOC109615604 isoform X1 [K12307]
- glb1 (105022847): beta-galactosidase [K12309; EC 3.2.1.23]
- ctbs (105027391): di-N-acetylchitobiase [K12310; EC 3.2.1.-]
- man2b1 (105012090): lysosomal alpha-mannosidase [K12311; EC 3.2.1.24]
- gaa (105013030): lysosomal alpha-glucosidase [K12316; EC 3.2.1.20]
- gaa2 (105029840): lysosomal alpha-glucosidase [K12316; EC 3.2.1.20]
- asah1b (105022854): acid ceramidase [K12348; EC 3.5.1.23]
- smpd1 (105009397): sphingomyelin phosphodiesterase [K12350; EC 3.1.4.12]
- 105013941: ceroid-lipofuscinosis neuronal protein 6 [K12359]
- cln6b (105018676): ceroid-lipofuscinosis neuronal protein 6 [K12359]
- cln8 (109614590): protein CLN8 [K12360]
- hexa (105007419): hexosaminidase [K12373; EC 3.2.1.52]
- hexb (105015267): beta-hexosaminidase subunit beta isoform X2 [K12373; EC 3.2.1.52]
- arsg (105031645): arylsulfatase G [K12381; EC 3.1.6.-]
- npc1 (105019990): NPC intracellular cholesterol transporter 1 [K12385]
- ctns (105011484): cystinosin [K12386]
- laptm4a (105015363): lysosomal-associated transmembrane protein [K12387]
- 105019203: lysosomal-associated transmembrane protein [K12387]
- laptm4b (105027714): lysosomal-associated transmembrane protein [K12387]
- si:dkey-159a18.1 (105020387): sortilin [K12388]
- sort1b (105029199): sortilin [K12388]
- cln3 (105030950): battenin [K12389]
- cln5 (105031337): ceroid-lipofuscinosis neuronal protein 5 [K12390]
- ap1g1 (105016638): AP-1 complex subunit gamma-1 isoform X1 [K12391]
- ap1g2 (105021476): AP-1 complex subunit gamma-1 isoform X1 [K12391]
- ap1b1 (105026999): AP-1 complex subunit beta-1 isoform X1 [K12392]
- ap1m1 (105011466): AP-1 complex subunit mu-1 [K12393]
- ap1m3 (105011900): AP-1 complex subunit mu-2 [K12393]
- ap1m2 (105012137): AP-1 complex subunit mu-2-like [K12393]
- ap1m1 (105022504): AP-1 complex subunit mu-1 isoform X1 [K12393]
- ap1s2 (105019912): AP-1 complex subunit sigma-2 isoform X1 [K12394]
- ap1s3b (105024562): AP-1 complex subunit sigma-2 isoform X1 [K12394]
- 105029428: AP-1 complex subunit sigma-2-like isoform X1 [K12394]
- ap1s1 (105031310): AP-1 complex subunit sigma-1A isoform X1 [K12394]
- ap1s3a (105017110): AP-1 complex subunit sigma-3 [K12395]
- ap3d1 (105011598): AP-3 complex subunit delta-1 isoform X1 [K12396]
- ap3b1a (105015169): AP-3 complex subunit beta-1 isoform X1 [K12397]
- ap3b2 (105018693): AP-3 complex subunit beta-2 isoform X3 [K12397]
- ap3m1 (105010678): AP-3 complex subunit mu-1 [K12398]
- ap3m2 (105014351): AP-3 complex subunit mu-2 [K12398]
- ap3s1 (105014611): AP-3 complex subunit sigma-1 [K12399]
- ap3s2 (105016661): AP-3 complex subunit sigma-2 [K12399]
- ap4e1 (105018177): AP-4 complex subunit epsilon-1 [K12400]
- ap4b1 (105030751): AP-4 complex subunit beta-1 isoform X1 [K12401]
- ap4m1 (105023936): AP-4 complex subunit mu-1 [K12402]
- ap4s1 (105023600): AP-4 complex subunit sigma-1 isoform X1 [K12403]
- 105008812: ADP-ribosylation factor-binding protein GGA2 isoform X1 [K12404]
- gga1 (105012176): ADP-ribosylation factor-binding protein GGA1 [K12404]
- gga3a (105012272): ADP-ribosylation factor-binding protein GGA3 [K12404]
- gga3b (105013125): ADP-ribosylation factor-binding protein GGA3 isoform X1 [K12404]
- 105025772: ADP-ribosylation factor-binding protein GGA1 [K12404]
- si:ch211-122f10.4 (105016109): lysosomal protective protein-like [K13289; EC 3.4.16.5]
- ctsa (105016705): lysosomal protective protein [K13289; EC 3.4.16.5]
- npc2 (105026433): epididymal secretory protein E1 precursor [K13443]
- sumf1 (105017007): formylglycine-generating enzyme [K13444; EC 1.8.3.7]
- 105018291: two pore calcium channel protein 2-like [K14077]
- tpcn2 (109614579): two pore calcium channel protein 2 [K14077]
- slc36a4 (105008463): proton-coupled amino acid transporter 4 isoform X1 [K14209]
- slc36a1 (105030031): proton-coupled amino acid transporter 1-like [K14209]
- acp5a (105012166): tartrate-resistant acid phosphatase type 5 [K14379; EC 3.1.3.2]
- acp5b (105022592): tartrate-resistant acid phosphatase type 5 [K14379; EC 3.1.3.2]
- acp2 (105027320): lysosomal acid phosphatase [K14410; EC 3.1.3.2]
- slc15a4 (105025194): solute carrier family 15 member 4 isoform X1 [K14638]
- slc38a9 (105021800): sodium-coupled neutral amino acid transporter 9 [K14995]
- slc29a1a (105010266): equilibrative nucleoside transporter 1 isoform X1 [K15014]
- slc29a3 (105014334): equilibrative nucleoside transporter 3 [K15014]
- 105014368: equilibrative nucleoside transporter 1 isoform X1 [K15014]
- 105020692: equilibrative nucleoside transporter 2 isoform X1 [K15014]
- slc29a1b (105027158): equilibrative nucleoside transporter 1 isoform X1 [K15014]
- slc29a2 (105030046): equilibrative nucleoside transporter 2 [K15014]
- tfeb (105025113): transcription factor EB [K15590]
- akt1s1 (105012938): proline-rich AKT1 substrate 1 [K16184]
- rraga (105026972): ras-related GTP-binding protein A [K16185]
- rragcb (105012575): ras-related GTP-binding protein C [K16186]
- rragca (105019296): ras-related GTP-binding protein C [K16186]
- rragd (105026084): ras-related GTP-binding protein D [K16186]
- lamtor5 (105029190): ragulator complex protein LAMTOR5 [K16344]
- bloc1s2 (105011787): biogenesis of lysosome-related organelles complex 1 subunit 2 isoform X1 [K16750]
- tpcn1 (105025578): two pore calcium channel protein 1 isoform X1 [K16896]
- vps26a (105021335): vacuolar protein sorting-associated protein 26A [K18466]
- vps26b (105023209): vacuolar protein sorting-associated protein 26B-like [K18466]
- vps26bl (105024202): vacuolar protein sorting-associated protein 26B-like isoform X1 [K18466]
- vps29 (105014829): vacuolar protein sorting-associated protein 29 isoform X1 [K18467]
- vps35 (105026352): vacuolar protein sorting-associated protein 35 isoform X1 [K18468]
- ap5b1 (105030004): AP-5 complex subunit beta-1 [K19022]
- ap5m1 (105026449): AP-5 complex subunit mu-1 isoform X1 [K19023]
- ap5s1 (105015859): AP-5 complex subunit sigma-1 [K19024]
- ap5z1 (105030520): AP-5 complex subunit zeta-1 [K19025]
- spg11 (105030593): spatacsin [K19026]
- zfyve26 (105015936): zinc finger FYVE domain-containing protein 26 isoform X2 [K19027]
- litaf (105013231): lipopolysaccharide-induced tumor necrosis factor-alpha factor [K19363]
- vps13a (105017740): vacuolar protein sorting-associated protein 13A isoform X1 [K19525]
- vps13c (105025487): vacuolar protein sorting-associated protein 13C isoform X1 [K19525]
- snapin (105012678): SNARE-associated protein Snapin [K20002]
- 105009434: oxysterol-binding protein-related protein 2 [K20174]
- osbpl1a (105011649): oxysterol-binding protein-related protein 1 isoform X1 [K20174]
- osbpl1a (105018919): oxysterol-binding protein-related protein 1 isoform X1 [K20174]
- 105022339: oxysterol-binding protein-related protein 2-like isoform X3 [K20174]
- vps11 (105006571): vacuolar protein sorting-associated protein 11 homolog isoform X1 [K20179]
- vps16 (105005818): vacuolar protein sorting-associated protein 16 homolog [K20180]
- vps18 (105024345): vacuolar protein sorting-associated protein 18 homolog [K20181]
- vps33a (105026092): vacuolar protein sorting-associated protein 33A isoform X1 [K20182]
- vps39 (105015900): vam6/Vps39-like protein isoform X1 [K20183]
- vps41 (105019391): vacuolar protein sorting-associated protein 41 homolog [K20184]
- bloc1s1 (105007070): biogenesis of lysosome-related organelles complex 1 subunit 1 [K20185]
- bloc1s3 (105023078): biogenesis of lysosome-related organelles complex 1 subunit 3 [K20186]
- bloc1s5 (105019527): biogenesis of lysosome-related organelles complex 1 subunit 5 [K20187]
- bloc1s6 (105022654): biogenesis of lysosome-related organelles complex 1 subunit 6 isoform X1 [K20188]
- dtnbp1a (105006213): dysbindin isoform X1 [K20189]
- dtnbp1b (105012741): dysbindin isoform X1 [K20189]
- si:ch211-253b8.5 (105017336): dysbindin [K20189]
- 105030892: dysbindin domain-containing protein 2 [K20189]
- lamtor1 (105024059): ragulator complex protein LAMTOR1 [K20397]
- lamtor2 (105031459): ragulator complex protein LAMTOR2 [K20398]
- lamtor4 (105020166): ragulator complex protein LAMTOR4 [K20399]
- deptor (105016530): DEP domain-containing mTOR-interacting protein [K20402]
- si:dkeyp-97e7.9 (105017380): DEP domain-containing mTOR-interacting protein-like isoform X1 [K20402]
- tti1 (105022763): TELO2-interacting protein 1 homolog isoform X1 [K20403]
- osbp (105022850): oxysterol-binding protein 1 isoform X1 [K20456]
- 105029485: oxysterol-binding protein 1 isoform X2 [K20456]
- osbpl7 (105007333): oxysterol-binding protein-related protein 7 isoform X1 [K20463]
- 105013243: oxysterol-binding protein-related protein 7 isoform X2 [K20463]
- osbpl3b (105018802): oxysterol-binding protein-related protein 3 isoform X1 [K20463]
- osbpl3a (105023643): oxysterol-binding protein-related protein 3 [K20463]
- osbpl6 (105024765): oxysterol-binding protein-related protein 6 isoform X1 [K20463]
- osbpl5 (105006583): oxysterol-binding protein-related protein 5 isoform X1 [K20464]
- kxd1 (105018649): kxDL motif-containing protein 1 [K20818]
- borcs5 (105026417): BLOC-1-related complex subunit 5 [K20819]
- borcs6 (105025255): BLOC-1-related complex subunit 6 [K20820]
- borcs7 (105008019): BLOC-1-related complex subunit 7 [K20821]
- borcs7 (114839430): BLOC-1-related complex subunit 7 [K20821]
- borcs8 (105011510): BLOC-1-related complex subunit 8 isoform X1 [K20822]
- 105013608: natural resistance-associated macrophage protein 2 isoform X1 [K21398]
- 105016946: natural resistance-associated macrophage protein 2 isoform X1 [K21398]
- fig4a (105017468): polyphosphoinositide phosphatase isoform X1 [K22913; EC 3.1.3.-]
- plekhm1 (105024516): pleckstrin homology domain-containing family M member 1 [K23282]
- ostm1 (105017483): osteopetrosis-associated transmembrane protein 1 isoform X1 [K23863]
- dmxl1 (105014607): dmX-like protein 1 isoform X1 [K24155]
- dmxl2 (105022673): dmX-like protein 2 isoform X1 [K24155]
- rogdi (105012788): protein rogdi [K24628]
- wdr7 (105023997): WD repeat-containing protein 7 isoform X1 [K24738]
- tmem175 (105014564): endosomal\/lysosomal potassium channel TMEM175 isoform X1 [K24915]
- si:ch211-15d5.11 (105016053): nuclear receptor coactivator 7 isoform X1 [K25442]
- ncoa7b (105017643): nuclear receptor coactivator 7 isoform X1 [K25442]
- lyset (105017669): transmembrane protein 251 isoform X1 [K26747]
- gpr155a (105016213): integral membrane protein GPR155 isoform X1 [K28455]
- 105020036: integral membrane protein GPR155 isoform X3 [K28455]
